Staphylococcus lugdunensis C_33

Carbohydrate-active enzymes of this genome, by CAZy family (locus or protein name [GenBank protein]).
Taxonomy ID: 28035
Lineage: cellular organisms; Bacteria; Bacillati; Bacillota; Bacilli; Caryophanales; Staphylococcaceae; Staphylococcus
Glycoside Hydrolases (GH) in 16 proteins; GlycosylTransferases (GT) in 23 proteins; Carbohydrate Esterases (CE) in 2 proteins; Carbohydrate-Binding Modules (CBM) in 4 proteins

GH1
  B7469_04410 [ARJ26945.1]
  B7469_01695 [ARJ26449.1]
GH13
  B7469_11345 [ARJ28264.1]
  B7469_06605 [ARJ27361.1]
GH20
  B7469_12010 [ARJ28390.1]
GH25
  B7469_11630 [ARJ28317.1]
GH32
  B7469_11750 [ARJ28341.1]
  B7469_05105 [ARJ27072.1]
GH73
  B7469_03225 [ARJ26721.1]
  B7469_08660 [ARJ27756.1]
  B7469_03960 [ARJ26859.1]
  B7469_01350 [ARJ26380.1]
  B7469_00380 [ARJ26191.1]
GH170
  B7469_03925 [ARJ26852.1]
GHnc
  B7469_01900 [ARJ26490.1]
  B7469_04855 [ARJ27026.1]
GT2
  B7469_01750 [ARJ26460.1]
  B7469_00770 [ARJ26266.1]
  B7469_10380 [ARJ28091.1]
  B7469_01745 [ARJ26459.1]
  B7469_12005 [ARJ28389.1]
  B7469_10780 [ARJ28167.1]
  B7469_10105 [ARJ28037.1]
  B7469_10405 [ARJ28096.1]
GT4
  B7469_01455 [ARJ26401.1]
  B7469_02360 [ARJ26579.1]
  B7469_03700 [ARJ26809.1]
  B7469_06810 [ARJ27402.1]
  B7469_01945 [ARJ26499.1]
  B7469_01440 [ARJ26398.1]
  B7469_10385 [ARJ28092.1]
GT26
  B7469_10435 [ARJ28100.1]
GT28
  B7469_08805 [ARJ27783.1]
  B7469_07115 [ARJ27461.1]
GT51
  B7469_05580 [ARJ27164.1]
  B7469_06850 [ARJ27410.1]
  B7469_05480 [ARJ27145.1]
GT119
  B7469_08345 [ARJ27696.1]
  B7469_04905 [ARJ27036.1]
CE4
  B7469_11995 [ARJ28387.1]
CE9
  B7469_01155 [ARJ26341.1]
CBM50
  B7469_09840 [ARJ27986.1]
  B7469_06705 [ARJ27381.1]
CBM50+CBM50
  B7469_10280 [ARJ28072.1]
CBM50+CBM50+CBM50
  B7469_11395 [ARJ28273.1]